# Armfield syndrome

Organism: Mus musculus
Source: Rat Genome Database disease ontology annotations
Evidence codes: ISO sequence orthology

A syndromic X-linked intellectual disability characterized by intellectual disability, short stature, seizures, and small hands and feet and in some cases cleft palate or cataracts/glaucoma that has material basis in variation in the chromosomal region Xq28.

Genes annotated directly (1):
- Fam50a (family with sequence similarity 50, member A): ISO from CTD; ISO from OMIM; ISO from ClinVar PMID:25741868

Identifier: DOID:0050764
Synonyms: Armfield X-Linked Mental Retardation Syndrome; FAM50A-RELATED CONDITION; Mental Retardation, X-Linked, Armfield Type; MRXSA; X-linked intellectual disability, Armfield type; X-linked mental retardation syndrome, Armfield type
Parent terms: is a syndromic X-linked intellectual disability; is a syndrome
